AMP biosynthesis via de novo pathway in Alkalibacter saccharofermentans DSM 14828

Class: Purine metabolism. Proteins placed by automatic annotation (unreviewed entries).

Sub-pathway: AMP from IMP
Step 1 of 2: adenylosuccinate synthase (EC 6.3.4.4). Genes: purA (SAMN02746064_00374, A0A1M4T4C6)
  IMP + L-aspartate + GTP = N(6)-(1,2-dicarboxyethyl)-AMP + GDP + phosphate + 2 H(+) [RHEA:15753]
Step 2 of 2: adenylosuccinate lyase (EC 4.3.2.2). Genes: SAMN02746064_00217 (A0A1M4SD37)
  N(6)-(1,2-dicarboxyethyl)-AMP = fumarate + AMP [RHEA:16853]
  (2S)-2-[5-amino-1-(5-phospho-beta-D-ribosyl)imidazole-4-carboxamido]succinate = 5-amino-1-(5-phospho-beta-D-ribosyl)imidazole-4-carboxamide + fumarate [RHEA:23920]
